L-arginine degradation via AST pathway in Sphingomonas ginkgonis

Class: Amino-acid degradation. Proteins placed by automatic annotation (unreviewed entries).

Sub-pathway: L-glutamate and succinate from L-arginine
Step 2 of 5: N-succinylarginine dihydrolase (EC 3.5.3.23). Genes: astB (HMF7854_05830, A0A429V902)
  N(2)-succinyl-L-arginine + 2 H2O + 2 H(+) = N(2)-succinyl-L-ornithine + 2 NH4(+) + CO2 [RHEA:19533]
